Organism: Rhodotorula graminis WP1. Proteins placed by automatic annotation (unreviewed entries).

Sub-pathway: (R)-lactate from methylglyoxal
Step 1 of 2: lactoylglutathione lyase (EC 4.4.1.5). Genes: RHOBADRAFT_47543 (A0A0N8PZB2)
  (R)-S-lactoylglutathione = methylglyoxal + glutathione [RHEA:19069]
Step 2 of 2: hydroxyacylglutathione hydrolase (EC 3.1.2.6). Genes: RHOBADRAFT_43909 (A0A194S3T9)
  an S-(2-hydroxyacyl)glutathione + H2O = a 2-hydroxy carboxylate + glutathione + H(+) [RHEA:21864]

Pathway: methylglyoxal degradation (secondary metabolite metabolism) in Rhodotorula graminis WP1.
